Organism: Arabidopsis thaliana
Source: MapMan bin assignment (Mercator4 X4, Ensembl Plants 39)

Subgroup 1 (3):
- AT3G28450 (Leucine-rich repeat protein kinase family protein)
- AT1G27190 (Leucine-rich repeat protein kinase family protein)
- AT1G69990 (Leucine-rich repeat protein kinase family protein)

Subgroup 2 (9):
- AT1G74360 (Leucine-rich repeat protein kinase family protein)
- AT5G42440 (Protein kinase superfamily protein)
- BRL1 (BRI1 like)
- BRL2 (BRI1-like 2)
- BRL3 (BRI1-like 3)
- EMS1 (Leucine-rich repeat transmembrane protein kinase)
- PSKR1 (phytosulfokin receptor 1)
- PSKR2 (phytosylfokine-alpha receptor 2)
- PSY1R (Leucine-rich receptor-like protein kinase family protein)

Subgroup 3 (1):
AT1G34420

MapMan bin: Protein modification > phosphorylation > TKL kinase superfamily > LRR-X kinase families
Identifier: 18.8.1.10
Parent bin: Protein modification > phosphorylation > TKL kinase superfamily
Child terms with annotated genes: Protein modification > phosphorylation > TKL kinase superfamily > LRR-X kinase families > LRR-Xa kinase (3); Protein modification > phosphorylation > TKL kinase superfamily > LRR-X kinase families > LRR-Xb kinase (9); Protein modification > phosphorylation > TKL kinase superfamily > LRR-X kinase families > LRR-Xc kinase (1)
